Abacavir transmembrane transport

Organism: Bos taurus
Source: Reactome R-BTA-2161517; GO: purine-containing compound transmembrane transport (GO:0072530)

Inferred computationally, by protein orthology, from the curated human pathway; names of forms and residue numbers follow that pathway's proteins.

References, PMID: 20103563, 17437964, 17709369

Part of: Abacavir ADME

Steps:

Step 1: abacavir [extracellular] => abacavir [cytosol]
Reaction: abacavir [extracellular region] -> abacavir [cytosol]
Catalyst: OCT1,2,3 [plasma membrane], transmembrane transporter activity
Where:
  abacavir = abacavir [Guide to Pharmacology:11152]
  OCT1,2,3 = any of SLC22A1, SLC22A2, SLC22A3
References, PMID: 20103563, 19141712
Leads on, in another pathway, to: Oxidation of abacavir to abacavir 5'-carboxylate (in Abacavir metabolism)

Participating genes (3): SLC22A1, SLC22A2, SLC22A3